Tumor suppressor activity of SMARCB1
Gallus gallus pathway, WikiPathways WP4204
This pathway was inferred from Homo sapiens pathway WP4204.gpml (WP4204_r137077) with a 83.0% conversion rate.
Classified as: renal cell carcinoma pathway; cancer pathway; renal carcinoma; SWI/SNF family mediated chromatin remodeling pathway

SMARCB1 is a core subunit protein of the SWI/SNF chromatin remodeling complex, which interact with transcription factors at promoters and enhancers to modulate gene expression. Renal medullary carcinomas have been found to be deficient in SMARCB1 (BAF47) due to mutations. This pathway represents a summary of target genes and pathways implicated in the tumor suppression activity of SMARCB1. 

This pathway is modeled after figure 2 of "Oncogenic roles of SMARCB1/INI1 and its deficient tumors" by Kohashi and Oda, https://www.ncbi.nlm.nih.gov/pubmed/28109176. Inactivating mutation of SMARCB1 in renal medullary carcinoma is indicated.

Proteins on this pathway have targeted assays available via the CPTAC Assay Portal

How the pathway is wired (the order is not curated; it follows the arrows of the diagram):
1. DPF1:SMARCC2:SMARCB1:ARID1A:SMARCA4:SMARCC1:ACTL6A:ACTL6B:DPF2:DPF3:SMARCE1:SMARCD1:SMARCD2:SMARCD3:ARID1B complex -- ([Chromatin remodeling], [Transcriptional regulation])
2. ([Chromatin remodeling], [Transcriptional regulation]) inhibits PTCH1 (PMID 21076395)
3. ([Chromatin remodeling], [Transcriptional regulation]) inhibits SMO (PMID 21076395)
4. ([Chromatin remodeling], [Transcriptional regulation]) inhibits CDKN2B (dashed line)
5. ([Chromatin remodeling], [Transcriptional regulation]) inhibits EZH2 (PMID 20951942)
6. PTCH1 inhibits SMO
7. SMO leads to (GLI1, GLI2, GLI3, GLI4)
8. (GLI1, GLI2, GLI3, GLI4) leads to [Transcription]
9. [Transcription] leads to ([Proliferation], [Apoptosis suppression], [Hedgehog Signaling])
10. CDKN2B inhibits (CDK4, CDK6)
11. (CDK4, CDK6) inhibits RB1
12. RB1 inhibits ([Cell Cycle], [G0/G1 transition])
13. EZH2 inhibits (H3F3B {Me at Lys27}, H3F3C {Me at Lys27})
14. (H3F3B {Me at Lys27}, H3F3C {Me at Lys27}) inhibits ([Transcription], [Polycomb pathway])
15. [Transcriptional regulation] inhibits [Canonical Wnt Signaling] (PMID 23435428)
16. [Canonical Wnt Signaling] leads to [Transcription]
17. GLI1 -> PTCH1 (transcription/translation)

Members (29): RBBP4, DPF1, PTCH1, SMARCC2, SMARCB1, ARID1A, SMARCA4, RB1, SMARCC1, SMO, GLI1, GLI2, GLI3, SUZ12, EED, EZH2, H3F3B, H3F3C, CDKN2B, CDK6, ACTL6A, ACTL6B, DPF2, DPF3, SMARCE1, SMARCD1, SMARCD2, SMARCD3, ARID1B

Linked pathways: Transcription; Chromatin remodeling; Proliferation; Apoptosis suppression; Transcriptional regulation; Canonical Wnt Signaling; Hedgehog Signaling; Polycomb pathway; Cell Cycle; G0/G1 transition
References:
- Jagani Z et al. (2010) Loss of the tumor suppressor Snf5 leads to aberrant activation of the Hedgehog-Gli pathway. Nat Med. PMID 21076395
- Wang X et al. (2014) Molecular pathways: SWI/SNF (BAF) complexes are frequently mutated in cancer--mechanisms and potential therapeutic insights. Clin Cancer Res. PMID 24122795
- Kohashi K et al. (2017) Oncogenic roles of SMARCB1/INI1 and its deficient tumors. Cancer Sci. PMID 28109176
- Mora-Blanco EL et al. (2014) Activation of β-catenin/TCF targets following loss of the tumor suppressor SNF5. Oncogene. PMID 23435428
- Wilson BG et al. (2010) Epigenetic antagonism between polycomb and SWI/SNF complexes during oncogenic transformation. Cancer Cell. PMID 20951942